Organism: Skermanella aerolata. Proteins placed by automatic annotation (unreviewed entries).

Sub-pathway: dTMP from thymine
Step 1 of 2: thymidine phosphorylase (EC 2.4.2.4); pyrimidine-nucleoside phosphorylase (EC 2.4.2.2). Genes: deoA (SAE02_13680, A0A512DM30)
  thymidine + phosphate = 2-deoxy-alpha-D-ribose 1-phosphate + thymine [RHEA:16037]

Pathway: dTMP biosynthesis via salvage pathway (pyrimidine metabolism) in Skermanella aerolata.
